Pathway: Butanoate metabolism - Agrobacterium cucumeris
KEGG pathway acuc00650
Organism: Agrobacterium cucumeris (Prokaryotes > Bacteria > Alphaproteobacteria > Agrobacterium)
Derived from the reference map by orthology, which does not show that the pathway is active here.
Class: Metabolism > Carbohydrate metabolism

## GABA (gamma-Aminobutyrate) shunt (module M00027, partly present)
1) L-Glutamate => 4-Aminobutanoate. Reaction R00261. No gene is listed for this step.
2) 4-Aminobutanoate <=> Succinate semialdehyde. 4-Aminobutanoate + Pyruvate <=> Succinate semialdehyde + L-Alanine (R10178, EC 2.6.1.96). Catalysed by 4-aminobutyrate---pyruvate transaminase: KZ699_16015.
3) Succinate semialdehyde => Succinate. Succinate semialdehyde + NAD+ + H2O <=> Succinate + NADH + H+ (R00713, EC 1.2.1.16). Catalysed by succinate-semialdehyde dehydrogenase / glutarate-semialdehyde dehydrogenase: KZ699_16895, KZ699_17615, KZ699_18280, KZ699_18880, KZ699_24485, KZ699_24835. Alternatively: Succinate semialdehyde + NADP+ + H2O <=> Succinate + NADPH + H+ (R00714, EC 1.2.1.16, 1.2.1.79). Catalysed by succinate-semialdehyde dehydrogenase / glutarate-semialdehyde dehydrogenase: KZ699_16895, KZ699_17615, KZ699_18280, KZ699_18880, KZ699_24485, KZ699_24835.

## Ketone body biosynthesis, acetyl-CoA => acetoacetate/3-hydroxybutyrate/acetone (module M00088, partly present)
1) Acetyl-CoA <=> Acetoacetyl-CoA. 2 Acetyl-CoA <=> CoA + Acetoacetyl-CoA (R00238, EC 2.3.1.9). Catalysed by acetyl-CoA C-acetyltransferase: KZ699_01015, KZ699_12440, KZ699_17505.
2) Acetoacetyl-CoA + Acetyl-CoA => (S)-3-Hydroxy-3-methylglutaryl-CoA. Reaction R01978. No gene is listed for this step.
3) (S)-3-Hydroxy-3-methylglutaryl-CoA => Acetoacetate + Acetyl-CoA. (S)-3-Hydroxy-3-methylglutaryl-CoA <=> Acetyl-CoA + Acetoacetate (R01360, EC 4.1.3.4). Catalysed by hydroxymethylglutaryl-CoA lyase: KZ699_17530.
4) Acetoacetate <=> (R)-3-Hydroxybutanoate. (R)-3-Hydroxybutanoate + NAD+ <=> Acetoacetate + NADH + H+ (R01361, EC 1.1.1.30). Catalysed by 3-hydroxybutyrate dehydrogenase: KZ699_09995, KZ699_20980.
5) From the product of step 3: Acetoacetate => Acetone. Reaction R01366. No gene is listed for this step.

## Further reactions
- Acetoacetate => Acetoacetyl-CoA. ATP + Acetoacetate + CoA <=> AMP + Diphosphate + Acetoacetyl-CoA (R01357, EC 6.2.1.16). Catalysed by acetoacetyl-CoA synthetase: KZ699_20975.
- Succinate <=> Fumarate. Quinone + Succinate <=> Hydroquinone + Fumarate (R02164, EC 1.3.5.1). Catalysed by succinate dehydrogenase flavoprotein subunit: sdhA (KZ699_11825); succinate dehydrogenase iron-sulfur subunit: KZ699_11815; succinate dehydrogenase cytochrome b subunit: sdhC (KZ699_11835); succinate dehydrogenase membrane anchor subunit: sdhD (KZ699_11830).
- (R)-Malate <=> Pyruvate. (R)-Malate + NAD+ <=> Pyruvate + CO2 + NADH + H+ (R00215, EC 1.1.1.83). Catalysed by tartrate dehydrogenase/decarboxylase / D-malate dehydrogenase: KZ699_16890, KZ699_24240, KZ699_24265.
- Pyruvate => (S)-2-Acetolactate. (S)-2-Acetolactate + CO2 <=> 2 Pyruvate (R00226, EC 2.2.1.6). Catalysed by acetolactate synthase I/II/III large subunit: KZ699_08680, KZ699_09115, KZ699_24690; acetolactate synthase I/III small subunit: ilvN (KZ699_08675).
- (R)-Acetoin <=> (R,R)-Butane-2,3-diol. (R,R)-Butane-2,3-diol + NAD+ <=> (R)-Acetoin + NADH + H+ (R02946, EC 1.1.1.4). Catalysed by meso-butanediol dehydrogenase / (S,S)-butanediol dehydrogenase / diacetyl reductase: KZ699_08085.
- Diacetyl => (R)-Acetoin. (R)-Acetoin + NAD+ <=> Diacetyl + NADH + H+ (R02855, EC 1.1.1.303). Catalysed by meso-butanediol dehydrogenase / (S,S)-butanediol dehydrogenase / diacetyl reductase: KZ699_08085.
- Diacetyl => (S)-Acetoin. Diacetyl + NADH + H+ <=> (S)-Acetoin + NAD+ (R09078, EC 1.1.1.304). Catalysed by meso-butanediol dehydrogenase / (S,S)-butanediol dehydrogenase / diacetyl reductase: KZ699_08085.
- (S)-Acetoin <=> (S,S)-Butane-2,3-diol. (S,S)-Butane-2,3-diol + NAD+ <=> (S)-Acetoin + NADH + H+ (R03707, EC 1.1.1.76). Catalysed by meso-butanediol dehydrogenase / (S,S)-butanediol dehydrogenase / diacetyl reductase: KZ699_08085.
- Butanoyl-CoA => Crotonoyl-CoA. Butanoyl-CoA + FAD <=> FADH2 + Crotonoyl-CoA (R01175, EC 1.3.8.1). Catalysed by butyryl-CoA dehydrogenase: KZ699_17500.
- Crotonoyl-CoA <=> (S)-3-Hydroxybutanoyl-CoA. (S)-3-Hydroxybutanoyl-CoA <=> Crotonoyl-CoA + H2O (R03026, EC 4.2.1.17). Catalysed by enoyl-CoA hydratase: KZ699_14330; 3-hydroxyacyl-CoA dehydrogenase / enoyl-CoA hydratase / 3-hydroxybutyryl-CoA epimerase: KZ699_01025.
- (S)-3-Hydroxybutanoyl-CoA <=> Acetoacetyl-CoA. (S)-3-Hydroxybutanoyl-CoA + NAD+ <=> Acetoacetyl-CoA + NADH + H+ (R01975, EC 1.1.1.35). Catalysed by 3-hydroxyacyl-CoA dehydrogenase / enoyl-CoA hydratase / 3-hydroxybutyryl-CoA epimerase: KZ699_01025.
- (S)-3-Hydroxybutanoyl-CoA <=> Acetoacetyl-CoA. (S)-3-Hydroxybutanoyl-CoA + NADP+ <=> Acetoacetyl-CoA + NADPH + H+ (R01976, EC 1.1.1.157). Catalysed by 3-hydroxybutyryl-CoA dehydrogenase: KZ699_18050.
- (S)-3-Hydroxybutanoyl-CoA <=> (R)-3-Hydroxybutanoyl-CoA (R03276, EC 5.1.2.3). Catalysed by 3-hydroxyacyl-CoA dehydrogenase / enoyl-CoA hydratase / 3-hydroxybutyryl-CoA epimerase: KZ699_01025.
- (R)-3-Hydroxybutanoyl-CoA <=> Acetoacetyl-CoA. (R)-3-Hydroxybutanoyl-CoA + NADP+ <=> Acetoacetyl-CoA + NADPH + H+ (R01977, EC 1.1.1.36). Catalysed by acetoacetyl-CoA reductase: phbB (KZ699_12445).
- (R)-3-Hydroxybutanoyl-CoA <=> Poly-beta-hydroxybutyrate. n (R)-3-Hydroxybutanoyl-CoA <=> Poly-beta-hydroxybutyrate + n CoA (R04254, EC 2.3.1.304). Catalysed by poly[(R)-3-hydroxyalkanoate] polymerase subunit PhaC: phaC (KZ699_06450).
- Poly-beta-hydroxybutyrate <=> (R)-3-((R)-3-Hydroxybutanoyloxy)butanoate. Poly-beta-hydroxybutyrate + H2O <=> Poly[(R)-3-hydroxybutanoate]x + (R)-3-((R)-3-Hydroxybutanoyloxy)butanoate (R05118, EC 3.1.1.75). Catalysed by poly(3-hydroxybutyrate) depolymerase: KZ699_12845.
- Succinyl-CoA <=> Succinate. Succinyl-CoA + Acetate <=> Acetyl-CoA + Succinate (R10343, EC 2.8.3.18). Catalysed by succinyl-CoA:acetate CoA-transferase: KZ699_00350.
- meso-2,3-Butanediol <=> (R)-Acetoin. meso-2,3-Butanediol + NAD+ <=> (R)-Acetoin + NADH + H+ (R10505, EC 1.1.1.-). Catalysed by meso-butanediol dehydrogenase / (S,S)-butanediol dehydrogenase / diacetyl reductase: KZ699_08085.
